Organism: Halomicrobium mukohataei DSM 12286. Proteins placed by automatic annotation (unreviewed entries).

Sub-pathway: L-valine from pyruvate
Step 1 of 4: acetolactate synthase (EC 2.2.1.6). Genes: Hmuk_2652 (C7NZJ0), Hmuk_2653 (C7NZJ1)
  2 pyruvate + H(+) = (2S)-2-acetolactate + CO2 [RHEA:25249]
Step 2 of 4: ketol-acid reductoisomerase (NADP(+)) (EC 1.1.1.86); ketol-acid reductoisomerase [NAD(P)(+)] (EC 1.1.1.383); ketol-acid reductoisomerase (NAD(+)) (EC 1.1.1.382). Genes: ilvC (Hmuk_2654, C7NZJ2)
  (2R)-2,3-dihydroxy-3-methylbutanoate + NADP(+) = (2S)-2-acetolactate + NADPH + H(+) [RHEA:22068]
  (2R,3R)-2,3-dihydroxy-3-methylpentanoate + NADP(+) = (S)-2-ethyl-2-hydroxy-3-oxobutanoate + NADPH + H(+) [RHEA:13493]
  (2R)-2,3-dihydroxy-3-methylbutanoate + NAD(+) = (2S)-2-acetolactate + NADH + H(+) [RHEA:30627]
Step 3 of 4: dihydroxy-acid dehydratase (EC 4.2.1.9). Genes: ilvD (Hmuk_1347, C7P2Z6)
  (2R)-2,3-dihydroxy-3-methylbutanoate = 3-methyl-2-oxobutanoate + H2O [RHEA:24809]
  (2R,3R)-2,3-dihydroxy-3-methylpentanoate = (S)-3-methyl-2-oxopentanoate + H2O [RHEA:27694]
Step 4 of 4: branched-chain-amino-acid transaminase (EC 2.6.1.42). Genes: ilvE (Hmuk_1109, C7P207)
  L-valine + 2-oxoglutarate = 3-methyl-2-oxobutanoate + L-glutamate [RHEA:24813]
  L-isoleucine + 2-oxoglutarate = (S)-3-methyl-2-oxopentanoate + L-glutamate [RHEA:24801]
  L-leucine + 2-oxoglutarate = 4-methyl-2-oxopentanoate + L-glutamate [RHEA:18321]

Pathway: L-valine biosynthesis (amino-acid biosynthesis) in Halomicrobium mukohataei DSM 12286.
